Organism: Thomasclavelia spiroformis DSM 1552. Proteins placed by automatic annotation (unreviewed entries).

Other members. Genes: efp (CLOSPI_01272, B1C215), efp (CLOSPI_01523, B1C2R1)

Pathway: polypeptide chain elongation (protein biosynthesis) in Thomasclavelia spiroformis DSM 1552.
